EMBL GEMs Oscillatoria acuminata PCC 6304: Lysine metabolism
Organism: Oscillatoria acuminata PCC 6304
6 reactions and 4 genes.
The model file names no subsystems; reactions are grouped by the subsystem or pathway that their identifiers have in BiGG, VMH, KEGG or MetaCyc, so a group may be only a fragment of its pathway.

1. Lysine oxygenase (LYSMO), EC 1.13.12.2
   L-Lysine + O2 => CO2 + H+ + H2O + 5-Aminopentanamide  (cytosol)

2. APENTAMAH, EC 3.5.1.30
   H2O + 5-Aminopentanamide => 5-Aminopentanoate + Ammonia  (cytosol)

3. 5-aminopentanoate:2-oxoglutarate aminotransferase (APTNAT), EC 2.6.1.48
   2-Oxoglutarate + 5-Aminopentanoate <=> L-Glutamate + 5-Oxopentanoate  (cytosol)

4. Glutarate-semialdehyde:NAD+ oxidoreductase (OXPTNDH), EC 1.2.1.20
   H2O + NAD+ + 5-Oxopentanoate => 2 H+ + NADH + Glutarate  (cytosol)
   Genes: WP_015151076.1

5. Glutaryl-CoA synthetase (GLCOAS), EC 6.2.1.6
   ATP + CoA + Glutarate => ADP + Phosphate + Glutaryl-CoA  (cytosol)
   Genes: WP_015148702.1 or WP_015151441.1

6. Glutaryl-CoA dehydrogenase (citosol) (GLUTCOADHc), EC 1.3.99.7
   FAD + H+ + Glutaryl-CoA => Crotonoyl-CoA + CO2 + FADH2  (cytosol)
   Genes: WP_044194422.1